Peptidoglycan biosynthesis in Aestuariispira insulae

Class: Cell wall biogenesis. Proteins placed by automatic annotation (unreviewed entries).

Member: D-alanine--D-alanine ligase (EC 6.3.2.4). Genes: ddl (DFP90_101920, A0A3D9HX95)
  2 D-alanine + ATP = D-alanyl-D-alanine + ADP + phosphate + H(+) [RHEA:11224]
Member: UDP-N-acetylmuramate dehydrogenase (EC 1.3.1.98). Genes: murB (DFP90_101919, A0A3D9HYY4)
  UDP-N-acetyl-alpha-D-muramate + NADP(+) = UDP-N-acetyl-3-O-(1-carboxyvinyl)-alpha-D-glucosamine + NADPH + H(+) [RHEA:12248]
Member: UDP-N-acetylmuramoyl-L-alanine--D-glutamate ligase (EC 6.3.2.9). Genes: murD (DFP90_101915, A0A3D9HX77)
  UDP-N-acetyl-alpha-D-muramoyl-L-alanine + D-glutamate + ATP = UDP-N-acetyl-alpha-D-muramoyl-L-alanyl-D-glutamate + ADP + phosphate + H(+) [RHEA:16429]
Member: UDP-N-acetylglucosamine 1-carboxyvinyltransferase (EC 2.5.1.7). Genes: murA (DFP90_105265, A0A3D9HK55)
  phosphoenolpyruvate + UDP-N-acetyl-alpha-D-glucosamine = UDP-N-acetyl-3-O-(1-carboxyvinyl)-alpha-D-glucosamine + phosphate [RHEA:18681]
Member: UDP-N-acetylmuramate--L-alanine ligase (EC 6.3.2.8). Genes: murC (DFP90_101918, A0A3D9HXH4)
  UDP-N-acetyl-alpha-D-muramate + L-alanine + ATP = UDP-N-acetyl-alpha-D-muramoyl-L-alanine + ADP + phosphate + H(+) [RHEA:23372]
Member: UDP-N-acetylmuramoyl-L-alanyl-D-glutamate--2,6-diaminopimelate ligase (EC 6.3.2.13). Genes: murE (DFP90_101912, A0A3D9HXG4)
  UDP-N-acetyl-alpha-D-muramoyl-L-alanyl-D-glutamate + meso-2,6-diaminopimelate + ATP = UDP-N-acetyl-alpha-D-muramoyl-L-alanyl-gamma-D-glutamyl-meso-2,6-diaminopimelate + ADP + phosphate + H(+) [RHEA:23676]
Member: peptidoglycan glycosyltransferase (EC 2.4.99.28). Genes: DFP90_10971 (A0A3D9HE03), DFP90_101451 (A0A3D9HW66), mrdB (DFP90_101991, A0A3D9HXF7)
  [GlcNAc-(1->4)-Mur2Ac(oyl-L-Ala-gamma-D-Glu-L-Lys-D-Ala-D-Ala)](n)-di-trans,octa-cis-undecaprenyl diphosphate + beta-D-GlcNAc-(1->4)-Mur2Ac(oyl-L-Ala-gamma-D-Glu-L-Lys-D-Ala-D-Ala)-di-trans,octa-cis-undecaprenyl diphosphate = [GlcNAc-(1->4)-Mur2Ac(oyl-L-Ala-gamma-D-Glu-L-Lys-D-Ala-D-Ala)](n+1)-di-trans,octa-cis-undecaprenyl diphosphate + di-trans,octa-cis-undecaprenyl diphosphate + H(+) [RHEA:23708]
Member: UDP-N-acetylmuramoyl-tripeptide--D-alanyl-D-alanine ligase (EC 6.3.2.10). Genes: murF (DFP90_101913, A0A3D9HXG9)
  D-alanyl-D-alanine + UDP-N-acetyl-alpha-D-muramoyl-L-alanyl-gamma-D-glutamyl-meso-2,6-diaminopimelate + ATP = UDP-N-acetyl-alpha-D-muramoyl-L-alanyl-gamma-D-glutamyl-meso-2,6-diaminopimeloyl-D-alanyl-D-alanine + ADP + phosphate + H(+) [RHEA:28374]
Member: phospho-N-acetylmuramoyl-pentapeptide-transferase (EC 2.7.8.13). Genes: mraY (DFP90_101914, A0A3D9HXL3)
  UDP-N-acetyl-alpha-D-muramoyl-L-alanyl-gamma-D-glutamyl-meso-2,6-diaminopimeloyl-D-alanyl-D-alanine + di-trans,octa-cis-undecaprenyl phosphate = di-trans,octa-cis-undecaprenyl diphospho-N-acetyl-alpha-D-muramoyl-L-alanyl-D-glutamyl-meso-2,6-diaminopimeloyl-D-alanyl-D-alanine + UMP [RHEA:28386]
Member: undecaprenyldiphospho-muramoylpentapeptide beta-N-acetylglucosaminyltransferase (EC 2.4.1.227). Genes: murG (DFP90_101917, A0A3D9HX90)
  di-trans,octa-cis-undecaprenyl diphospho-N-acetyl-alpha-D-muramoyl-L-alanyl-D-glutamyl-meso-2,6-diaminopimeloyl-D-alanyl-D-alanine + UDP-N-acetyl-alpha-D-glucosamine = di-trans,octa-cis-undecaprenyl diphospho-[N-acetyl-alpha-D-glucosaminyl-(1->4)]-N-acetyl-alpha-D-muramoyl-L-alanyl-D-glutamyl-meso-2,6-diaminopimeloyl-D-alanyl-D-alanine + UDP + H(+) [RHEA:31227]
Other members. Genes: DFP90_104362 (A0A3D9HNM6), DFP90_103145 (A0A3D9HPL3), murJ (DFP90_103270, A0A3D9HPQ5)
